Glycerol degradation via glycerol kinase pathway in Pygoscelis adeliae

Class: Polyol metabolism. Proteins placed by automatic annotation (unreviewed entries).

Other members. Genes: AS28_14802 (A0A093QVS6), AS28_03047 (A0A093RA04)
